Staphylococcus aureus CFSAN007894
=================================

Carbohydrate-active enzymes of this genome, by CAZy family (locus or protein name [GenBank protein]).
Taxonomy ID: 1280
Lineage: cellular organisms; Bacteria; Bacillati; Bacillota; Bacilli; Caryophanales; Staphylococcaceae; Staphylococcus
Glycoside Hydrolases (GH) in 15 proteins; GlycosylTransferases (GT) in 24 proteins; Polysaccharide Lyases (PL) in 1 proteins; Carbohydrate Esterases (CE) in 2 proteins; Carbohydrate-Binding Modules (CBM) in 6 proteins

GH1
  AB466_10925 [ATN47789.1]
  AB466_01110 [ATN45960.1]
GH13
  AB466_02055 [ATN46144.1]
  AB466_07205 [ATN47118.1]
GH32
  AB466_10105 [ATN47641.1]
GH73
  AB466_13390 [ATN48257.1]
  AB466_11535 [ATN47905.1]
  AB466_08580 [ATN47383.1]
  AB466_04810 [ATN46658.1]
GH170
  GIX97_10755 [QGG83888.1]
  AB466_00710 [ATN45884.1]
GHnc
  AB466_12950 [ATN48175.1]
  AB466_09750 [ATN47573.1]
  AB466_10420 [ATN47698.1]
  GIX97_10315 [QGG83881.1]
GT2
  AB466_13500 [ATN48279.1]
  AB466_01070 [ATN45953.1]
  AB466_12920 [ATN48169.1]
  AB466_03360 [ATN46377.1]
  AB466_03025 [ATN46312.1]
GT4
  AB466_00400 [ATN45825.1]
  AB466_02645 [ATN46237.1]
  AB466_00555 [ATN45856.1]
  AB466_02640 [ATN46236.1]
  AB466_13410 [ATN48261.1]
  AB466_00540 [ATN45853.1]
  AB466_06935 [ATN47066.1]
  GIX97_01255 (fragment) [QGG81590.1]
GT8
  AB466_13405 [ATN48260.1]
GT26
  AB466_03005 [ATN46308.1]
GT28
  AB466_04620 [ATN46623.1]
  AB466_06715 [ATN47026.1]
GT51
  AB466_06895 [ATN47058.1]
  AB466_08345 [ATN47338.1]
  AB466_09315 [ATN47487.1]
GT119
  AB466_05125 [ATN46718.1]
  GIX97_01660 [QGG83799.1]
  GIX97_06760 [QGG82576.1]
  AB466_10360 [ATN47686.1]
PL8
  AB466_10995 [ATN47802.1]
CE4
  AB466_13510 [ATN48281.1]
CE9
  AB466_03345 [ATN46374.1]
CBM50
  AB466_00300 [ATN48329.1]
  AB466_03655 [ATN46433.1]
  AB466_07065 [ATN47091.1]
  AB466_05795 [ATN46850.1]
CBM50+CBM50
  AB466_03155 [ATN46338.1]
CBM50+CBM50+CBM50
  AB466_02000 [ATN46134.1]